Organism: Deinococcus yavapaiensis KR-236. Proteins placed by automatic annotation (unreviewed entries).

Sub-pathway: isocitrate from oxaloacetate
Step 1 of 2: citrate synthase (unknown stereospecificity) (EC 2.3.3.16); citrate (Si)-synthase (EC 2.3.3.1). Genes: DES52_104261 (A0A318S7Z3)
  oxaloacetate + acetyl-CoA + H2O = citrate + CoA + H(+) [RHEA:16845]
Step 2 of 2: aconitate hydratase (EC 4.2.1.3); 2-methylisocitrate dehydratase (EC 4.2.1.99). Genes: DES52_103200 (A0A318S8K4)
  citrate = D-threo-isocitrate [RHEA:10336]
  (2S,3R)-3-hydroxybutane-1,2,3-tricarboxylate = 2-methyl-cis-aconitate + H2O [RHEA:17941]

Sub-pathway: succinate from succinyl-CoA (ligase route)
Step 1 of 1: succinate--CoA ligase (ADP-forming) (EC 6.2.1.5); succinate--CoA ligase (GDP-forming) (EC 6.2.1.4). Genes: sucD (DES52_104198, A0A318S8R9), sucC (DES52_104197, A0A318SC99)
  succinate + ATP + CoA = succinyl-CoA + ADP + phosphate [RHEA:17661]
  GTP + succinate + CoA = succinyl-CoA + GDP + phosphate [RHEA:22120]

Sub-pathway: fumarate from succinate (eukaryal route)
Step 1 of 1: succinate dehydrogenase (EC 1.3.5.1). Genes: DES52_11114 (A0A318SFP9)
  a quinone + succinate = fumarate + a quinol [RHEA:40523]

Sub-pathway: (S)-malate from fumarate
Step 1 of 1: fumarate hydratase (EC 4.2.1.2). Genes: fumC (DES52_103125, A0A318SD27)
  (S)-malate = fumarate + H2O [RHEA:12460]

Not placed at a step:
Other members. Genes: DES52_11113 (A0A318S563), DES52_104227 (A0A318SQA7)

Pathway: tricarboxylic acid cycle (carbohydrate metabolism) in Deinococcus yavapaiensis KR-236.
